Gluconeogenesis in Gordonia sihwensis NBRC 108236

Class: Carbohydrate biosynthesis. Proteins placed by automatic annotation (unreviewed entries).

Member: phosphoenolpyruvate carboxykinase (GTP) (EC 4.1.1.32). Genes: pckG (GSI01S_27_00740, L7LLM2)
  oxaloacetate + GTP = phosphoenolpyruvate + GDP + CO2 [RHEA:10388]
Member: fructose-bisphosphatase (EC 3.1.3.11). Genes: fbp (GSI01S_39_00080, L7LPE8)
  beta-D-fructose 1,6-bisphosphate + H2O = beta-D-fructose 6-phosphate + phosphate [RHEA:11064]
Member: glucose-6-phosphate isomerase (EC 5.3.1.9). Genes: pgi (GSI01S_02_00670, L7LH51)
  alpha-D-glucose 6-phosphate = beta-D-fructose 6-phosphate [RHEA:11816]
Member: triose-phosphate isomerase (EC 5.3.1.1). Genes: tpiA (GSI01S_03_00490, L7LEN8)
  D-glyceraldehyde 3-phosphate = dihydroxyacetone phosphate [RHEA:18585]
